One subsystem of EMBL GEMs Desulfitibacter alkalitolerans DSM 16504, a genome-scale metabolic model of Desulfitibacter alkalitolerans DSM 16504: 13 reactions and 5 genes.
The model file names no subsystems; reactions are grouped by the subsystem or pathway that their identifiers have in BiGG, VMH, KEGG or MetaCyc, so a group may be only a fragment of its pathway.

1. N-Acetylneuraminate pyruvate-lyase, EC 2.5.1.56
   N-Acetyl-D-mannosamine + H2O + Phosphoenolpyruvate => N-Acetylneuraminate + Phosphate  (cytosol)
   Genes: WP_028306334.1

2. Murein D,D-carboxypeptidase (murein5p3p) (periplasm), EC 3.4.16.4
   H2O + Two linked disacharide pentapeptide and tripeptide murein units (uncrosslinked, middle of chain) => D-Alanine + Two linked disacharide tetrapeptide and tripeptide murein units (uncrosslinked, middle of chain)  (periplasm)
   Genes: WP_051533837.1

3. Murein L,D-carboxypeptidase (murein4p3p) (periplasm), EC 3.4.17.13
   H2O + Two linked disacharide tetrapeptide and tripeptide murein units (uncrosslinked, middle of chain) => D-Alanine + Two linked disacharide tripeptide murein units (uncrosslinked, middle of chain)  (periplasm)

4. Murein polymerizing transglycosylase
   2 Undecaprenyl-diphospho-N-acetylmuramoyl-(N-acetylglucosamine)-L-ala-D-glu-meso-2,6-diaminopimeloyl-D-ala-D-ala [cytosol] => 2 H+ [cytosol] + 2 Undecaprenyl diphosphate [cytosol] + Two linked disacharide pentapeptide murein units (uncrosslinked, middle of chain) [periplasm]
   Genes: WP_028307456.1 or WP_051534081.1

5. Murein crosslinking transpeptidase 1A:(A2pm->D-ala) (periplasm)
   Two linked disacharide pentapeptide murein units (uncrosslinked, middle of chain) => D-Alanine + Two disacharide linked murein units, pentapeptide crosslinked tetrapeptide (A2pm->D-ala) (middle of chain)  (periplasm)
   Genes: WP_051533887.1

6. Murein D,D-carboxypeptidase (murein5px4p) (periplasm), EC 3.4.16.4
   H2O + Two disacharide linked murein units, pentapeptide crosslinked tetrapeptide (A2pm->D-ala) (middle of chain) => D-Alanine + Two disacharide linked murein units, tetrapeptide corsslinked tetrapeptide (A2pm->D-ala) (middle of chain)  (periplasm)
   Genes: WP_051533837.1

7. Murein crosslinking transpeptidase 1B:(A2pm->A2pm) (periplasm)
   Two linked disacharide pentapeptide murein units (uncrosslinked, middle of chain) => D-Alanyl-D-alanine + Two disacharide linked murein units, pentapeptide corsslinked tripeptide (A2pm->A2pm) (middle of chain)  (periplasm)
   Genes: WP_051533887.1

8. Murein D,D-carboxypeptidase (murein5p5p) (periplasm), EC 3.4.16.4
   H2O + Two linked disacharide pentapeptide murein units (uncrosslinked, middle of chain) => D-Alanine + Two linked disacharide pentapeptide and tetrapeptide murein units (uncrosslinked, middle of chain)  (periplasm)
   Genes: WP_051533837.1

9. Murein D,D-carboxypeptidase (murein5p4p) (periplasm), EC 3.4.16.4
   H2O + Two linked disacharide pentapeptide and tetrapeptide murein units (uncrosslinked, middle of chain) => D-Alanine + Two linked disacharide tetrapeptide murein units (uncrosslinked, middle of chain)  (periplasm)
   Genes: WP_051533837.1

10. Murein L,D-carboxypeptidase (murein4p4p) (periplasm), EC 3.4.17.13
   H2O + Two linked disacharide tetrapeptide murein units (uncrosslinked, middle of chain) => D-Alanine + Two linked disacharide tetrapeptide and tripeptide murein units (uncrosslinked, middle of chain)  (periplasm)

11. Murein polymerizing transglycosylase 2 (three linked units)
   Undecaprenyl-diphospho-N-acetylmuramoyl-(N-acetylglucosamine)-L-ala-D-glu-meso-2,6-diaminopimeloyl-D-ala-D-ala [cytosol] + Two linked disacharide pentapeptide murein units (uncrosslinked, middle of chain) [periplasm] => H+ [cytosol] + Undecaprenyl diphosphate [cytosol] + Three linked disacharide pentapeptide murein units (uncrosslinked, middle of chain) [periplasm]

12. Murein crosslinking transpeptidase 1A:(A2pm->D-ala) (periplasm)
   Three linked disacharide pentapeptide murein units (uncrosslinked, middle of chain) => 2 D-Alanine + Three disacharide linked murein units (pentapeptide crosslinked tetrapeptide (A2pm->D-ala) tetrapeptide corsslinked tetrapeptide (A2pm->D-ala)) (middle of chain)  (periplasm)
   Genes: WP_051533887.1

13. Murein D,D-carboxypeptidase (murein5px4px4p) (periplasm), EC 3.4.16.4
   H2O + Three disacharide linked murein units (pentapeptide crosslinked tetrapeptide (A2pm->D-ala) tetrapeptide corsslinked tetrapeptide (A2pm->D-ala)) (middle of chain) => D-Alanine + Three disacharide linked murein units (tetrapeptide crosslinked tetrapeptide (A2pm->D-ala) & tetrapeptide corsslinked tetrapeptide (A2pm->D-ala)) (middle of chain)  (periplasm)
   Genes: WP_051533837.1

Subsystem: Murein Biosynthesis